CMP-3-deoxy-D-manno-octulosonate biosynthesis in Acerihabitans arboris

Class: Nucleotide-sugar biosynthesis. Proteins placed by automatic annotation (unreviewed entries).

Sub-pathway: CMP-3-deoxy-D-manno-octulosonate from 3-deoxy-D-manno-octulosonate and CTP
Step 1 of 1: 3-deoxy-manno-octulosonate cytidylyltransferase (EC 2.7.7.38). Genes: kdsB (GRH90_09210, A0A845SIS3)
  3-deoxy-alpha-D-manno-oct-2-ulosonate + CTP = CMP-3-deoxy-beta-D-manno-octulosonate + diphosphate [RHEA:23448]
